Phospholipid metabolism in Epibacterium ulvae

Class: Lipid metabolism. Proteins placed by automatic annotation (unreviewed entries).

Member: acyl phosphate:glycerol-3-phosphate acyltransferase (EC 2.3.1.275). Genes: plsY (SAMN04488118_101172, A0A1G5PK00)
  an acyl phosphate + sn-glycerol 3-phosphate = a 1-acyl-sn-glycero-3-phosphate + phosphate [RHEA:34075]
Member: phosphate acyltransferase (EC 2.3.1.274). Genes: plsX (SAMN04488118_103419, A0A1G5QBZ8)
  a fatty acyl-[ACP] + phosphate = an acyl phosphate + holo-[ACP] [RHEA:42292]
